Target: GPM6B
Organism: Homo sapiens
Evidence: text mining, prediction, high-throughput screens or automatic expansion of pathway diagrams; not curated as such by hand
Identifier: Q13491
Protein name: Neuronal membrane glycoprotein M6-b

Text-mined or predicted regulation:
Transcription factors without a cited paper, each regulates transcription of GPM6B: BRF2, CBX2, FOS, KLF9, KMT2A, SMAD4, SOX10 [ReMap, DoRothEA confidence D]; EGR1, MITF, STAT1, TFAP2C [PAZAR, DoRothEA confidence D]; SOX2 [ARACNe-GTEx, ReMap, DoRothEA confidence C]